# Nucleocytoplasmic transport - Larus michahellis (yellow-legged gull)
KEGG pathway lmic03013
Organism: Larus michahellis (yellow-legged gull) (Eukaryotes > Animals > Birds > other Neoaves)
The steps and any description are KEGG's general ones. This genome's genes are matched to them by orthology.
Only part of this genome's gene assignments is listed here.
Class: Genetic Information Processing > Translation

## Genes
EEF1A1 (141741222): (RefSeq) elongation factor 1-alpha 1 [K03231]
EEF1A2 (141750095): (RefSeq) elongation factor 1-alpha 2 [K03231]
NMD3 (141745067): 60S ribosomal export protein NMD3 [K07562]
TPR (141747878): nucleoprotein TPR [K09291]
UBE2I (141747983): ubiquitin-conjugating enzyme E2 I [K10577]
SUMO1 (141746121): small ubiquitin-related modifier [K12160]
SUMO2 (141751356): small ubiquitin-related modifier [K12160]
RGPD4 (141732107): E3 SUMO-protein ligase RanBP2 [K12172; EC 2.3.2.-]
RBM8A (141734707): RNA-binding protein 8A [K12876]
MAGOH (141747159): protein mago nashi [K12877]
THOC1 (141739464): THO complex subunit 1 [K12878]
THOC2 (141748926): THO complex subunit 2 [K12879]
THOC3 (141749798): THO complex subunit 3 [K12880]
ALYREF (141751074): THO complex subunit 4 [K12881]
NCBP1 (141736064): nuclear cap-binding protein subunit 1 [K12882]
NCBP2 (141744552): nuclear cap-binding protein subunit 2 [K12883]
EIF4A3 (141740428): ATP-dependent RNA helicase [K13025; EC 5.6.2.7]
PNN (141742578): pinin [K13114]
SNUPN (141748345): snurportin-1 [K13151]
SRRM1 (141733156): serine/arginine repetitive matrix protein 1 [K13171]
THOC5 (141750876): THO complex subunit 5 [K13174]
THOC7 (141749520): THO complex subunit 7 [K13176]
SEC13 (141749583): (RefSeq) protein SEC13 homolog [K14004]
NXF1 (141735373): nuclear RNA export factor [K14284]
NXT2 (141748537): NTF2-related export protein 1/2 [K14285]
XPOT (141737500): exportin-T [K14288]
XPO5 (141740704): exportin-5 [K14289]
XPO1 (141740222): exportin-1 [K14290]
PHAX (141736208): phosphorylated adapter RNA export protein [K14291]
KPNB1 (141732532): importin subunit beta-1 [K14293]
PYM1 (141734055): partner of Y14 and mago [K14294]
NUP50 (141744497): nuclear pore complex protein Nup50 [K14295]
NUP153 (141739162): nuclear pore complex protein Nup153 [K14296]
NUP98 (141737263): nuclear pore complex protein Nup98-Nup96 [K14297]
RAE1 (141750167): mRNA export factor [K14298]
NUP133 (141740818): nuclear pore complex protein Nup133 [K14300]
NUP107 (141737805): nuclear pore complex protein Nup107 [K14301]
NUP37 (141741292): nuclear pore complex protein Nup37 [K14302]
NUP160 (141742925): nuclear pore complex protein Nup160 [K14303]
NUP85 (141751351): nuclear pore complex protein Nup85 [K14304]
NUP43 (141740901): nuclear pore complex protein Nup43 [K14305]
NUP58 (141735793): nucleoporin p58/p45 [K14307]
NUP54 (141743769): nuclear pore complex protein Nup54 [K14308]
NUP93 (141741972): nuclear pore complex protein Nup93 [K14309]
NUP205 (141739191): nuclear pore complex protein Nup205 [K14310]
NUP188 (141751740): nuclear pore complex protein Nup188 [K14311]
NUP155 (141736267): nuclear pore complex protein Nup155 [K14312]
NUP210 (141749242): nuclear pore complex protein Nup210 [K14314]
NDC1 (141747459): nucleoporin NDC1 [K14315]
141746774: nuclear pore complex protein Nup121 [K14316]
NUP214 (141751730): nuclear pore complex protein Nup214 [K14317]
RANGAP1 (141739907): Ran GTPase-activating protein 1 [K14319]
AAAS (141733940): aladin [K14320]
NUP42 (141738832): nucleoporin-like protein 2 [K14321]
CASC3 (141732561): protein CASC3 [K14323]
SAP18 (141735937): histone deacetylase complex subunit SAP18 [K14324]
RNPS1 (141747495): RNA-binding protein with serine-rich domain 1 [K14325]
UPF1 (141734080): regulator of nonsense transcripts 1 [K14326; EC 5.6.2.5, 5.6.2.3]
UPF2 (141738097): regulator of nonsense transcripts 2 [K14327]
UPF3A (141732189): regulator of nonsense transcripts 3 [K14328]
UPF3B (141749044): regulator of nonsense transcripts 3 [K14328]
KPNA6 (141733084): importin subunit alpha-6/7 [K15042]
KPNA5 (141741051): importin subunit alpha-6/7 [K15042]
KPNA7 (141747267): importin subunit alpha-1/8 [K15043]
KPNA2 (141751132): importin subunit alpha-1/8 [K15043]
TNPO3 (141738042): transportin-3 [K15436]
CSE1L (141750385): exportin-2 (importin alpha re-exporter) [K18423]
XPO7 (141733483): exportin-7 [K18460]
141732050: ATP-dependent RNA helicase DDX19/DBP5 [K18655; EC 5.6.2.7]
GLE1 (141751800): nucleoporin GLE1 [K18723]
TNPO2 (141734863): transportin-2 [K18727]
141735684: transportin-1 [K18752]
TNPO1 (141735822): transportin-1 [K18752]
IPO5 (141732990): importin-5 [K20222]
IPO7 (141742784): importin-7 [K20223]
IPO9 (141733569): importin-9 [K20224]
TMEM33 (141743530): (RefSeq) transmembrane protein 33 [K20724]
KPNA3 (141734439): importin subunit alpha-4/3 [K23583]
KPNA4 (141745316): importin subunit alpha-4/3 [K23583]
KPNA1 (141745431): importin subunit alpha-5 [K23940]
IPO11 (141735891): importin-11 [K25201]
XPO4 (141735952): exportin-4 [K25203]
XPO6 (141747567): exportin-6 [K25204]
